# Methane metabolism - Candidatus Arsenophonus lipoptenae
KEGG pathway asy00680
Organism: Candidatus Arsenophonus lipoptenae (Prokaryotes > Bacteria > Enterobacteria > Arsenophonus)
Derived from the reference map by orthology, which does not show that the pathway is active here.
Only part of this genome's gene assignments is listed here.
Class: Metabolism > Energy metabolism

Formaldehyde assimilation, ribulose monophosphate pathway (module M00345, partly present):
Step 1: D-Ribulose 5-phosphate + Formaldehyde => D-arabino-Hex-3-ulose 6-phosphate. Reaction R05338.
Step 2: D-arabino-Hex-3-ulose 6-phosphate => D-Fructose 6-phosphate. Reaction R05339.
Step 3: D-Fructose 6-phosphate => D-Fructose 1,6-bisphosphate. ATP + D-Fructose 6-phosphate <=> ADP + D-Fructose 1,6-bisphosphate (R00756, EC 2.7.1.11). Catalysed by 6-phosphofructokinase 1: pfkA (AUT07_00341).
Step 4: D-Fructose 1,6-bisphosphate <=> D-Glyceraldehyde 3-phosphate. D-Fructose 1,6-bisphosphate <=> Glycerone phosphate + D-Glyceraldehyde 3-phosphate (R01068, EC 4.1.2.13). Catalysed by fructose-bisphosphate aldolase, class II: fbaA (AUT07_00207).

Further reactions:
Glycine => L-Serine. 5,10-Methylenetetrahydrofolate + Glycine + H2O <=> Tetrahydrofolate + L-Serine (R00945, EC 2.1.2.1). Catalysed by glycine hydroxymethyltransferase: glyA (AUT07_00494).
2-Phospho-D-glycerate <=> Phosphoenolpyruvate. 2-Phospho-D-glycerate <=> Phosphoenolpyruvate + H2O (R00658, EC 4.2.1.11). Catalysed by enolase 1/2/3: eno (AUT07_00215).
Oxaloacetate => (S)-Malate. (S)-Malate + NAD+ <=> Oxaloacetate + NADH + H+ (R00342, EC 1.1.1.37). Catalysed by malate dehydrogenase: mdh (AUT07_00614).
Acetate <=> Acetyl phosphate. ATP + Acetate <=> ADP + Acetyl phosphate (R00315, EC 2.7.2.1). Catalysed by acetate kinase: ackA (AUT07_00109).
Acetyl phosphate <=> Acetyl-CoA. Acetyl-CoA + Orthophosphate <=> CoA + Acetyl phosphate (R00230, EC 2.3.1.8). Catalysed by phosphate acetyltransferase: pta (AUT07_00108).
(2R)-3-Sulfolactate => 3-Sulfopyruvate. (2R)-3-Sulfolactate + NAD+ <=> 3-Sulfopyruvate + NADH + H+ (R07136, EC 1.1.1.37). Catalysed by malate dehydrogenase: mdh.
3-Phosphonooxypyruvate => O-Phospho-L-serine. O-Phospho-L-serine + 2-Oxoglutarate <=> 3-Phosphonooxypyruvate + L-Glutamate (R04173, EC 2.6.1.52). Catalysed by phosphoserine aminotransferase: serC (AUT07_00571).
L-Serine => 5,10-Methylenetetrahydromethanopterin. L-Serine + 5,6,7,8-Tetrahydromethanopterin <=> 5,10-Methylenetetrahydromethanopterin + Glycine + H2O (R09099, EC 2.1.2.1). Catalysed by glycine hydroxymethyltransferase: glyA.
2-Phospho-D-glycerate <=> 3-Phospho-D-glycerate (R01518, EC 5.4.2.11). Catalysed by 2,3-bisphosphoglycerate-dependent phosphoglycerate mutase: gpmA (AUT07_00028).
